Psychrobacter_glaciei_A27_bc71_testmultiplegenomes (TheMEMOLab/SalmonMicrobialGenomeAtlas_SMGA): D-Glutamine and D-glutamate metabolism
Organism: Psychrobacter glaciei
3 reactions and 3 genes.
The model file names no subsystems; reactions are grouped by the subsystem or pathway that their identifiers have in BiGG, VMH, KEGG or MetaCyc, so a group may be only a fragment of its pathway.

- L-Glutamate <=> D-Glutamate in the cytosol. glutamate racemase (EC 5.1.1.3), encoded by Psychrobacter_glaciei_A27_bc71__testmultiplegenomes.RAST.CDS.2892.
- ATP + D-Glutamate + UDP-N-acetylmuramoyl-L-alanine => H+ + ADP + Phosphate + UDP-N-acetylmuramoyl-L-alanyl-D-glutamate in the cytosol. UDP N acetylmuramoyl L alanine D glutamate ligaseADP forming (EC 6.3.2.9), encoded by Psychrobacter_glaciei_A27_bc71__testmultiplegenomes.RAST.CDS.3006.
- ATP + L-Alanine + UDP-N-acetylmuramate => H+ + ADP + Phosphate + UDP-N-acetylmuramoyl-L-alanine in the cytosol. UDP N acetylmuramate L alanine ligase ADP forming (EC 6.3.2.8), encoded by Psychrobacter_glaciei_A27_bc71__testmultiplegenomes.RAST.CDS.2654.